Isopentenyl diphosphate biosynthesis via DXP pathway in Streptomyces reniochalinae

Class: Isoprenoid biosynthesis. Proteins placed by automatic annotation (unreviewed entries).

Sub-pathway: isopentenyl diphosphate from 1-deoxy-D-xylulose 5-phosphate
Step 1 of 6: 1-deoxy-D-xylulose-5-phosphate reductoisomerase (EC 1.1.1.267). Genes: dxr (DQ392_13620, A0A367EL75)
  2-C-methyl-D-erythritol 4-phosphate + NADP(+) = 1-deoxy-D-xylulose 5-phosphate + NADPH + H(+) [RHEA:13717]
Step 2 of 6: 2-C-methyl-D-erythritol 4-phosphate cytidylyltransferase (EC 2.7.7.60). Genes: ispD (DQ392_15620, A0A367EJ64)
  2-C-methyl-D-erythritol 4-phosphate + CTP + H(+) = 4-CDP-2-C-methyl-D-erythritol + diphosphate [RHEA:13429]
Step 3 of 6: 4-(cytidine 5'-diphospho)-2-C-methyl-D-erythritol kinase (EC 2.7.1.148). Genes: ispE (DQ392_05160, A0A367EZ05)
  4-CDP-2-C-methyl-D-erythritol + ATP = 4-CDP-2-C-methyl-D-erythritol 2-phosphate + ADP + H(+) [RHEA:18437]
Step 4 of 6: 2-C-methyl-D-erythritol 2,4-cyclodiphosphate synthase (EC 4.6.1.12). Genes: ispF (DQ392_15615, A0A367ELJ5)
  4-CDP-2-C-methyl-D-erythritol 2-phosphate = 2-C-methyl-D-erythritol 2,4-cyclic diphosphate + CMP [RHEA:23864]
Step 5 of 6: (E)-4-hydroxy-3-methylbut-2-enyl-diphosphate synthase (flavodoxin) (EC 1.17.7.3). Genes: ispG (DQ392_13610, A0A367EK87)
  (2E)-4-hydroxy-3-methylbut-2-enyl diphosphate + oxidized [flavodoxin] + H2O + 2 H(+) = 2-C-methyl-D-erythritol 2,4-cyclic diphosphate + reduced [flavodoxin] [RHEA:43604]
Step 6 of 6: 4-hydroxy-3-methylbut-2-enyl diphosphate reductase (EC 1.17.7.4). Genes: ispH (DQ392_06470, A0A367EX66)
  isopentenyl diphosphate + 2 oxidized [2Fe-2S]-[ferredoxin] + H2O = (2E)-4-hydroxy-3-methylbut-2-enyl diphosphate + 2 reduced [2Fe-2S]-[ferredoxin] + 2 H(+) [RHEA:24488]
  dimethylallyl diphosphate + 2 oxidized [2Fe-2S]-[ferredoxin] + H2O = (2E)-4-hydroxy-3-methylbut-2-enyl diphosphate + 2 reduced [2Fe-2S]-[ferredoxin] + 2 H(+) [RHEA:24825]
